Organism: Leptospira noumeaensis. Proteins placed by automatic annotation (unreviewed entries).

Member: glucose-6-phosphate isomerase (EC 5.3.1.9). Genes: pgi (EHQ24_11720, A0A4R9I7D8)
  alpha-D-glucose 6-phosphate = beta-D-fructose 6-phosphate [RHEA:11816]
Member: triose-phosphate isomerase (EC 5.3.1.1). Genes: tpiA (EHQ24_18435, A0A4V3JJ35)
  D-glyceraldehyde 3-phosphate = dihydroxyacetone phosphate [RHEA:18585]
Member: phosphoenolpyruvate carboxykinase (ATP) (EC 4.1.1.49). Genes: pckA (EHQ24_09005, A0A4R9I5V3)
  oxaloacetate + ATP = phosphoenolpyruvate + ADP + CO2 [RHEA:18617]

Pathway: gluconeogenesis (carbohydrate biosynthesis) in Leptospira noumeaensis.
